GDP-L-fucose biosynthesis via de novo pathway in Paracidovorax anthurii

Class: Nucleotide-sugar biosynthesis. Proteins placed by automatic annotation (unreviewed entries).

Sub-pathway: GDP-L-fucose from GDP-alpha-D-mannose
Step 2 of 2: GDP-L-fucose synthase (EC 1.1.1.271). Genes: fcl (AX018_104115, A0A328Z293)
  GDP-beta-L-fucose + NADP(+) = GDP-4-dehydro-alpha-D-rhamnose + NADPH + H(+) [RHEA:18885]
